MapMan bin: RNA biosynthesis > RNA polymerase II-dependent transcription > transcription initiation > TFIIh basal transcription factor complex > core module > component TFB4
Species: Oropetium thomaeum
Database: MapMan bin assignment (PLAZA 5.0)
Identifier: 15.3.3.5.1.6
Parent bin: RNA biosynthesis > RNA polymerase II-dependent transcription > transcription initiation > TFIIh basal transcription factor complex > core module

Genes assigned to this bin (2):
- Ot_Chr1_g14271
- Ot_Chr1_gn31401
